Biotin biosynthesis in Aliidiomarina shirensis

Class: Cofactor biosynthesis. Proteins placed by automatic annotation (unreviewed entries).

Sub-pathway: 7,8-diaminononanoate from 8-amino-7-oxononanoate (SAM route)
Step 1 of 1: adenosylmethionine--8-amino-7-oxononanoate transaminase (EC 2.6.1.62). Genes: bioA (CWE13_01685, A0A432WX95)
  (8S)-8-amino-7-oxononanoate + S-adenosyl-L-methionine = S-adenosyl-4-methylsulfanyl-2-oxobutanoate + (7R,8S)-7,8-diammoniononanoate [RHEA:16861]

Sub-pathway: biotin from 7,8-diaminononanoate
Step 1 of 2: dethiobiotin synthase (EC 6.3.3.3). Genes: bioD (CWE13_01665, A0A432WX92)
  (7R,8S)-7,8-diammoniononanoate + CO2 + ATP = (4R,5S)-dethiobiotin + ADP + phosphate + 3 H(+) [RHEA:15805]
Step 2 of 2: biotin synthase (EC 2.8.1.6). Genes: bioB (CWE13_01680, A0A432WX60)
  (4R,5S)-dethiobiotin + (sulfur carrier)-SH + 2 reduced [2Fe-2S]-[ferredoxin] + 2 S-adenosyl-L-methionine = (sulfur carrier)-H + biotin + 2 5'-deoxyadenosine + 2 L-methionine + 2 oxidized [2Fe-2S]-[ferredoxin] [RHEA:22060]

Not placed at a step:
Member: pimeloyl-[acyl-carrier protein] methyl ester esterase (EC 3.1.1.85). Genes: bioH (CWE13_07060, A0A432WVA0)
  6-carboxyhexanoyl-[ACP] methyl ester + H2O = 6-carboxyhexanoyl-[ACP] + methanol + H(+) [RHEA:42700]
